A KEGG organism pathway
Organism: Nocardia sputorum (Prokaryotes > Bacteria > Actinomycetota > Nocardia)
The steps and any description are KEGG's general ones. This genome's genes are matched to them by orthology.

[Reactions]
* 1D-myo-Inositol 3-phosphate => myo-Inositol. 1D-myo-Inositol 3-phosphate + H2O <=> myo-Inositol + Orthophosphate (R01187, EC 3.1.3.25). Catalysed by myo-inositol-1(or 4)-monophosphatase: suhB (IFM12276_18080), impA (IFM12276_43520).
* Inositol 1-phosphate => myo-Inositol. Inositol 1-phosphate + H2O <=> myo-Inositol + Orthophosphate (R01185, EC 3.1.3.25). Catalysed by myo-inositol-1(or 4)-monophosphatase: suhB, impA.
* myo-Inositol <=> 2,4,6/3,5-Pentahydroxycyclohexanone. myo-Inositol + NAD+ <=> 2,4,6/3,5-Pentahydroxycyclohexanone + NADH + H+ (R01183, EC 1.1.1.18). Catalysed by myo-inositol 2-dehydrogenase / D-chiro-inositol 1-dehydrogenase: iolG (IFM12276_14100).
* 2,4,6/3,5-Pentahydroxycyclohexanone <=> 3D-3,5/4-Trihydroxycyclohexane-1,2-dione. 2,4,6/3,5-Pentahydroxycyclohexanone <=> 3D-3,5/4-Trihydroxycyclohexane-1,2-dione + H2O (R02782, EC 4.2.1.44). Catalysed by inosose dehydratase: iolE (IFM12276_14120).
* 3D-3,5/4-Trihydroxycyclohexane-1,2-dione => 5-Deoxy-D-glucuronate. 3D-3,5/4-Trihydroxycyclohexane-1,2-dione + H2O <=> 5-Deoxy-D-glucuronate (R08603, EC 3.7.1.22). Catalysed by 3D-(3,5/4)-trihydroxycyclohexane-1,2-dione acylhydrolase (decyclizing): iolD (IFM12276_14190).
* 5-Deoxy-D-glucuronate <=> 2-Deoxy-5-keto-D-gluconic acid (R08503, EC 5.3.1.30). Catalysed by 5-deoxy-glucuronate isomerase: iolB (IFM12276_14180).
* 2-Deoxy-5-keto-D-gluconic acid => 2-Deoxy-5-keto-D-gluconic acid 6-phosphate. 2-Deoxy-5-keto-D-gluconic acid + ATP <=> 2-Deoxy-5-keto-D-gluconic acid 6-phosphate + ADP (R05661, EC 2.7.1.92). Catalysed by 5-dehydro-2-deoxygluconokinase: iolC (IFM12276_14160).
* 3-Oxopropanoate => Acetyl-CoA. 3-Oxopropanoate + CoA + NAD+ <=> Acetyl-CoA + CO2 + NADH + H+ (R00705, EC 1.2.1.18, 1.2.1.27). Catalysed by malonate-semialdehyde dehydrogenase (acetylating) / methylmalonate-semialdehyde dehydrogenase: mmsA (IFM12276_16130), IFM12276_52170.
* 3-Oxopropanoate => Acetyl-CoA. 3-Oxopropanoate + CoA + NADP+ <=> Acetyl-CoA + CO2 + NADPH + H+ (R00706, EC 1.2.1.18). Catalysed by malonate-semialdehyde dehydrogenase (acetylating) / methylmalonate-semialdehyde dehydrogenase: mmsA, IFM12276_52170.
* Glycerone phosphate => D-Glyceraldehyde 3-phosphate. D-Glyceraldehyde 3-phosphate <=> Glycerone phosphate (R01015, EC 5.3.1.1). Catalysed by triosephosphate isomerase (TIM): tpiA (IFM12276_20540).
* 1D-myo-Inositol 3-phosphate => 1-Phosphatidyl-1D-myo-inositol 3-phosphate. 1D-myo-Inositol 3-phosphate + CDP-diacylglycerol <=> 1-Phosphatidyl-1D-myo-inositol 3-phosphate + CMP (R13328, EC 2.7.8.-). Catalysed by phosphatidylinositol phosphate synthase: IFM12276_18610.
* myo-Inositol 4-phosphate => myo-Inositol. myo-Inositol 4-phosphate + H2O <=> myo-Inositol + Orthophosphate (R01186, EC 3.1.3.25). Catalysed by myo-inositol-1(or 4)-monophosphatase: suhB, impA.
* D-Glucose 6-phosphate <=> 1D-myo-Inositol 3-phosphate (R07324, EC 5.5.1.4). Catalysed by myo-inositol-1-phosphate synthase: IFM12276_62280.
* 1D-chiro-Inositol <=> 1-Keto-D-chiro-inositol. 1D-chiro-Inositol + NAD+ <=> 1-Keto-D-chiro-inositol + NADH + H+ (R09951, EC 1.1.1.369). Catalysed by myo-inositol 2-dehydrogenase / D-chiro-inositol 1-dehydrogenase: iolG.

This pathway is Inositol phosphate metabolism - Nocardia sputorum.
KEGG pathway nspu00562
Class: Metabolism > Carbohydrate metabolism
